A KEGG organism pathway
Organism: Stenotrophomonas geniculata (Prokaryotes > Bacteria > other Gammaproteobacteria > Stenotrophomonas)
Derived from the reference map by orthology, which does not show that the pathway is active here.

## Reaction sequence 1
1) L-Glutamate => L-Glutamyl 5-phosphate. ATP + L-Glutamate <=> ADP + L-Glutamyl 5-phosphate (R00239, EC 2.7.2.11). Catalysed by glutamate 5-kinase: proB (RKE57_14235).
2) L-Glutamyl 5-phosphate => L-Glutamate 5-semialdehyde. L-Glutamate 5-semialdehyde + Orthophosphate + NADP+ <=> L-Glutamyl 5-phosphate + NADPH + H+ (R03313, EC 1.2.1.41). Catalysed by glutamate-5-semialdehyde dehydrogenase: RKE57_14230.
3) L-Glutamate 5-semialdehyde <=> (S)-1-Pyrroline-5-carboxylate. L-Glutamate 5-semialdehyde <=> (S)-1-Pyrroline-5-carboxylate + H2O (R03314). Non-enzymatic.
4) (S)-1-Pyrroline-5-carboxylate <=> L-Proline. L-Proline + NADP+ <=> (S)-1-Pyrroline-5-carboxylate + NADPH + H+ (R01251, EC 1.5.1.2). Catalysed by pyrroline-5-carboxylate reductase: proC (RKE57_04645).

## Reaction sequence 2
1) L-Proline => (S)-1-Pyrroline-5-carboxylate. L-Proline + Quinone <=> (S)-1-Pyrroline-5-carboxylate + Hydroquinone (R01253, EC 1.5.5.2). Catalysed by RHH-type transcriptional regulator, proline utilization regulon repressor / proline dehydrogenase / delta 1-pyrroline-5-carboxylate dehydrogenase: putA (RKE57_01445).
2) (S)-1-Pyrroline-5-carboxylate <=> L-Glutamate 5-semialdehyde. L-Glutamate 5-semialdehyde <=> (S)-1-Pyrroline-5-carboxylate + H2O (R03314). Non-enzymatic.
3) L-Glutamate 5-semialdehyde => L-Glutamate. L-Glutamate 5-semialdehyde + NADP+ + H2O <=> L-Glutamate + NADPH + H+ (R13148, EC 1.2.1.88). Catalysed by RHH-type transcriptional regulator, proline utilization regulon repressor / proline dehydrogenase / delta 1-pyrroline-5-carboxylate dehydrogenase: putA.

## Reaction sequence 3 (genes listed for only part of it)
1) L-Arginine => Agmatine. L-Arginine <=> Agmatine + CO2 (R00566, EC 4.1.1.19). Catalysed by arginine decarboxylase: RKE57_12680; arginine decarboxylase: speA (RKE57_19545).
2) Agmatine => Putrescine. Reaction R01157. No gene is listed for this step.
3) New starting compound: S-Adenosyl-L-methionine => S-Adenosylmethioninamine. S-Adenosyl-L-methionine + H+ <=> S-Adenosylmethioninamine + CO2 (R00178, EC 4.1.1.50). Catalysed by S-adenosylmethionine decarboxylase: speD (RKE57_19270).
4) S-Adenosylmethioninamine + Putrescine => Spermidine. S-Adenosylmethioninamine + Putrescine <=> 5'-Methylthioadenosine + Spermidine (R01920, EC 2.5.1.16). Catalysed by spermidine synthase: speE (RKE57_19550).

## Further reactions
- gamma-L-Glutamylputrescine => gamma-Glutamyl-gamma-aminobutyraldehyde. gamma-L-Glutamylputrescine + H2O + Oxygen <=> gamma-Glutamyl-gamma-aminobutyraldehyde + Ammonia + Hydrogen peroxide (R07415, EC 1.4.3.-). Catalysed by gamma-glutamylputrescine oxidase: RKE57_07150.
- (S)-1-Pyrroline-5-carboxylate <=> L-Proline. L-Proline + NAD+ <=> (S)-1-Pyrroline-5-carboxylate + NADH + H+ (R01248, EC 1.5.1.2). Catalysed by pyrroline-5-carboxylate reductase: proC.
- L-Arginine => L-Ornithine. L-Arginine + H2O <=> L-Ornithine + Urea (R00551, EC 3.5.3.1). Catalysed by arginase: rocF (RKE57_01025).
- 4-Guanidinobutanamide => 4-Guanidinobutanoate. 4-Guanidinobutanamide + H2O <=> 4-Guanidinobutanoate + Ammonia (R03180, EC 3.5.1.4). Catalysed by amidase: RKE57_03800.
- 4-Guanidinobutanal => 4-Guanidinobutanoate. 4-Guanidinobutanal + NAD+ + H2O <=> 4-Guanidinobutanoate + NADH + H+ (R03177, EC 1.2.1.54). Catalysed by 4-guanidinobutyraldehyde dehydrogenase / NAD-dependent aldehyde dehydrogenase: RKE57_07110.
- Agmatine => N-Carbamoylputrescine. Agmatine + H2O <=> N-Carbamoylputrescine + Ammonia (R01416, EC 3.5.3.12). Catalysed by agmatine deiminase: RKE57_13440.
- N-Carbamoylputrescine => Putrescine. N-Carbamoylputrescine + H2O <=> Putrescine + CO2 + Ammonia (R01152, EC 3.5.1.53). Catalysed by N-carbamoylputrescine amidase: RKE57_08770.
- 4-Aminobutyraldehyde => 4-Aminobutanoate. 4-Aminobutyraldehyde + NAD+ + H2O <=> 4-Aminobutanoate + NADH + H+ (R02549, EC 1.2.1.-). Catalysed by 4-guanidinobutyraldehyde dehydrogenase / NAD-dependent aldehyde dehydrogenase: RKE57_07110.
- Creatinine => N-Methylhydantoin. Creatinine + H2O <=> N-Methylhydantoin + Ammonia (R02922, EC 3.5.4.21). Catalysed by cytosine/creatinine deaminase: RKE57_18045.
- L-Glutamate 5-semialdehyde => L-Glutamate. L-Glutamate 5-semialdehyde + NAD+ + H2O <=> L-Glutamate + NADH + H+ (R00245, EC 1.2.1.88). Catalysed by RHH-type transcriptional regulator, proline utilization regulon repressor / proline dehydrogenase / delta 1-pyrroline-5-carboxylate dehydrogenase: putA.
- (S)-1-Pyrroline-5-carboxylate => L-Glutamate. (S)-1-Pyrroline-5-carboxylate + NAD+ + 2 H2O <=> L-Glutamate + NADH + H+ (R00707, EC 1.2.1.88). Catalysed by RHH-type transcriptional regulator, proline utilization regulon repressor / proline dehydrogenase / delta 1-pyrroline-5-carboxylate dehydrogenase: putA.
- L-1-Pyrroline-3-hydroxy-5-carboxylate => Hydroxyproline. Hydroxyproline + NAD+ <=> L-1-Pyrroline-3-hydroxy-5-carboxylate + NADH + H+ (R03291, EC 1.5.1.2). Catalysed by pyrroline-5-carboxylate reductase: proC.
- L-1-Pyrroline-3-hydroxy-5-carboxylate => Hydroxyproline. Hydroxyproline + NADP+ <=> L-1-Pyrroline-3-hydroxy-5-carboxylate + NADPH + H+ (R03293, EC 1.5.1.2). Catalysed by pyrroline-5-carboxylate reductase: proC.
- L-4-Hydroxyglutamate semialdehyde => L-erythro-4-Hydroxyglutamate. L-erythro-4-Hydroxyglutamate + NADH + H+ <=> L-4-Hydroxyglutamate semialdehyde + NAD+ + H2O (R05051, EC 1.2.1.88). Catalysed by RHH-type transcriptional regulator, proline utilization regulon repressor / proline dehydrogenase / delta 1-pyrroline-5-carboxylate dehydrogenase: putA.
- L-1-Pyrroline-3-hydroxy-5-carboxylate => L-erythro-4-Hydroxyglutamate. L-1-Pyrroline-3-hydroxy-5-carboxylate + NAD+ + 2 H2O <=> L-erythro-4-Hydroxyglutamate + NADH + H+ (R04444, EC 1.2.1.88). Catalysed by RHH-type transcriptional regulator, proline utilization regulon repressor / proline dehydrogenase / delta 1-pyrroline-5-carboxylate dehydrogenase: putA.
- L-1-Pyrroline-3-hydroxy-5-carboxylate => L-erythro-4-Hydroxyglutamate. L-1-Pyrroline-3-hydroxy-5-carboxylate + NADP+ + 2 H2O <=> L-erythro-4-Hydroxyglutamate + NADPH + H+ (R04445, EC 1.2.1.88). Catalysed by RHH-type transcriptional regulator, proline utilization regulon repressor / proline dehydrogenase / delta 1-pyrroline-5-carboxylate dehydrogenase: putA.
- Peptide => L-Proline. Peptide + H2O <=> L-Proline + Peptide (R00135, EC 3.4.11.5). Catalysed by proline iminopeptidase: pip (RKE57_03345), pip (RKE57_11420).

The pathway described above: Arginine and proline metabolism - Stenotrophomonas geniculata
KEGG pathway sgen00330
Class: Metabolism > Amino acid metabolism

## Modules complete in this genome
- Proline biosynthesis, glutamate => proline (M00015)
- Proline degradation, proline => glutamate (M00970)
